Valine, leucine, and isoleucine metabolism in Treponema berlinense ATCC BAA 909
Subsystem of EMBL GEMs Treponema berlinense ATCC BAA 909, a genome-scale metabolic model of Treponema berlinense ATCC BAA 909. It holds 15 reactions and 11 genes.
The model file names no subsystems; reactions are grouped by the subsystem or pathway that their identifiers have in BiGG, VMH, KEGG or MetaCyc, so a group may be only a fragment of its pathway.

1. Dihydroxy-acid dehydratase (2,3-dihydroxy-3-methylbutanoate), EC 4.2.1.9
   (R)-2,3-Dihydroxy-3-methylbutanoate → 3-Methyl-2-oxobutanoate + H2O  (cytosol)
   Genes: ilvD

2. 2-isopropylmalate synthase, EC 2.3.3.13
   3-Methyl-2-oxobutanoate + Acetyl-CoA + H2O → 3-Carboxy-3-hydroxy-4-methylpentanoate + CoA + H+  (cytosol)
   Genes: cimA or leuA

3. 2-isopropylmalate hydratase, EC 4.2.1.33
   2-Isopropylmaleate + H2O ⇌ 3-Carboxy-3-hydroxy-4-methylpentanoate  (cytosol)
   Genes: B5D47_RS01215 and B5D47_RS01220

4. Valine transaminase, EC 2.6.1.6
   2-Oxoglutarate + L-Valine ⇌ 3-Methyl-2-oxobutanoate + L-Glutamate  (cytosol)
   Genes: B5D47_RS10195

5. Valine-pyruvate aminotransferase, EC 2.6.1.66
   3-Methyl-2-oxobutanoate + L-Alanine → Pyruvate + L-Valine  (cytosol)
   Genes: B5D47_RS01820

6. 2-aceto-2-hydroxybutanoate synthase, EC 2.2.1.6
   2-Oxobutanoate + H+ + Pyruvate → (S)-2-Aceto-2-hydroxybutanoate + CO2  (cytosol)
   Genes: ilvB and ilvN

7. Ketol-acid reductoisomerase (2-Acetolactate), EC 1.1.1.86
   (S)-2-Aceto-2-hydroxybutanoate + H+ + NADPH ⇌ (R)-2,3-Dihydroxy-3-methylpentanoate + NADP+  (cytosol)
   Genes: ilvC

8. Dihydroxy-acid dehydratase (2,3-dihydroxy-3-methylpentanoate), EC 4.2.1.9
   (R)-2,3-Dihydroxy-3-methylpentanoate → (S)-3-Methyl-2-oxopentanoate + H2O  (cytosol)
   Genes: ilvD

9. Isoleucine transaminase, EC 2.6.1.42
   2-Oxoglutarate + L-Isoleucine ⇌ (S)-3-Methyl-2-oxopentanoate + L-Glutamate  (cytosol)
   Genes: B5D47_RS10195

10. Leucine transaminase, EC 2.6.1.67
   2-Oxoglutarate + L-Leucine ⇌ 4-Methyl-2-oxopentanoate + L-Glutamate  (cytosol)
   Genes: B5D47_RS10195

11. Acetolactate synthase, EC 2.2.1.6
   H+ + 2 Pyruvate → (S)-2-Acetolactate + CO2  (cytosol)
   Genes: ilvB or (ilvB and ilvN)

12. Ketol-acid reductoisomerase (2,3-dihydroxy-3-methylbutanoate), EC 1.1.1.86
   (R)-2,3-Dihydroxy-3-methylbutanoate + NADP+ ⇌ (S)-2-Acetolactate + H+ + NADPH  (cytosol)
   Genes: ilvC

13. 3-isopropylmalate dehydrogenase, EC 1.1.1.85
   3-Carboxy-2-hydroxy-4-methylpentanoate + NAD+ → 3-Carboxy-4-methyl-2-oxopentanoate + H+ + NADH  (cytosol)
   Genes: leuB

14. 2-Oxo-4-methyl-3-carboxypentanoate decarboxylation, EC 1.1.1.85
   3-Carboxy-4-methyl-2-oxopentanoate + H+ → 4-Methyl-2-oxopentanoate + CO2  (cytosol)
   Genes: none (spontaneous)

15. 3-isopropylmalate dehydratase, EC 4.2.1.33
   3-Carboxy-2-hydroxy-4-methylpentanoate ⇌ 2-Isopropylmaleate + H2O  (cytosol)
   Genes: B5D47_RS01215 and B5D47_RS01220

Genes: ilvB, ilvN, ilvD, B5D47_RS10195, leuB, B5D47_RS01215, B5D47_RS01220, cimA, leuA, ilvC, B5D47_RS01820